# Cell cycle organisation > mitosis and meiosis > sister chromatid separation > cohesin loading > SCC2-SCC4 adherin complex

Organism: Chenopodium quinoa
Source: MapMan bin assignment (PLAZA 5.0)

Cell cycle organisation > mitosis and meiosis > sister chromatid separation > cohesin loading > SCC2-SCC4 adherin complex > adherin (SCC2) (2):
- LOC110735090 (sister chromatid cohesion protein SCC2-like)
- AUR62042423

Cell cycle organisation > mitosis and meiosis > sister chromatid separation > cohesin loading > SCC2-SCC4 adherin complex > adherin (SCC4) (2):
AUR62041830, LOC110736271

Identifier: 13.3.4.2.1
Parent bin: Cell cycle organisation > mitosis and meiosis > sister chromatid separation > cohesin loading
Child terms with annotated genes: Cell cycle organisation > mitosis and meiosis > sister chromatid separation > cohesin loading > SCC2-SCC4 adherin complex > adherin (SCC2) (2); Cell cycle organisation > mitosis and meiosis > sister chromatid separation > cohesin loading > SCC2-SCC4 adherin complex > adherin (SCC4) (2)
